# Coenzyme metabolism

Organism: Setaria viridis
Source: MapMan bin assignment (PLAZA 5.0)

Coenzyme metabolism > molybdenum cofactor biosynthesis (8):
- LOC117840103 (molybdopterin synthase catalytic subunit)
- LOC117850308 (molybdopterin biosynthesis protein CNX1)
- LOC117851714 (adenylyltransferase and sulfurtransferase MOCS3-1)
- LOC117852199 (molybdenum cofactor sulfurase)
- LOC117858072 (molybdopterin synthase sulfur carrier subunit)
- LOC117861029 (GTP 3',8-cyclase, mitochondrial)
- LOC117864993 (adenylyltransferase and sulfurtransferase MOCS3)
- LOC117865559 (cyclic pyranopterin monophosphate synthase, mitochondrial)

Coenzyme metabolism > FMN/FAD biosynthesis (14):
- LOC117846615 (nudix hydrolase 23, chloroplastic)
- LOC117864110 (6,7-dimethyl-8-ribityllumazine synthase, chloroplastic)
- LOC117838769 (bifunctional riboflavin kinase/FMN phosphatase)
- Sevir.9G569300
- LOC117858519 (probable bifunctional riboflavin biosynthesis protein RIBA 2, chloroplastic)
- LOC117851007 (riboflavin synthase)
- LOC117851260 (riboflavin biosynthesis protein PYRR, chloroplastic)
- LOC117852392 (uncharacterized LOC117852392)
- LOC117865471 (5-amino-6-(5-phospho-D-ribitylamino)uracil phosphatase, chloroplastic)
- LOC117866300 (flavin mononucleotide hydrolase 1, chloroplatic)
- LOC117839381 (FAD synthetase, chloroplastic)
- LOC117845711 (5-amino-6-(5-phospho-D-ribitylamino)uracil phosphatase, chloroplastic)
- LOC117861218 (probable bifunctional riboflavin biosynthesis protein RIBA 1, chloroplastic)
- LOC117848395 (probable monofunctional riboflavin biosynthesis protein RIBA 3, chloroplastic)

Coenzyme metabolism > iron-sulfur cluster assembly machinery (46):
- LOC117833017 (nifU-like protein 2, chloroplastic)
- LOC117833857 (NADPH:adrenodoxin oxidoreductase, mitochondrial)
- LOC117835376 (protein AE7)
- LOC117836246 (nifU-like protein 1, chloroplastic)
- LOC117836251 (FAD-linked sulfhydryl oxidase ERV1)
- LOC117836350 (uncharacterized LOC117836350)
- LOC117836823 (protein NAR1)
- LOC117838454 (heat shock 70 kDa protein, mitochondrial)
- LOC117838627 (ABC transporter B family member 25, mitochondrial)
- LOC117839344 (ABC transporter I family member 6, chloroplastic)
- LOC117839785 (iron-sulfur protein required for NADH dehydrogenase, mitochondrial)
- LOC117841427 (sufE-like protein 1, chloroplastic/mitochondrial)
- LOC117842086 (uncharacterized LOC117842086)
- LOC117842421 (CDGSH iron-sulfur domain-containing protein NEET)
- LOC117844533 (MMS19 nucleotide excision repair protein homolog)
- LOC117844678 (heat shock 70 kDa protein, mitochondrial)
- LOC117845006 (heat shock 70 kDa protein, mitochondrial)
- LOC117845136 (cysteine desulfurase, mitochondrial)
- LOC117845950 (protein CIA1)
- LOC117847188 (iron-sulfur cluster co-chaperone protein HscB homolog)
- LOC117847719 (iron-sulfur cluster assembly protein 1)
- LOC117848935 (anamorsin homolog)
- LOC117849975 (quinolinate synthase, chloroplastic)
- LOC117850215 (cysteine desulfurase 1, chloroplastic)
- LOC117851330 (protein BOLA4, chloroplastic/mitochondrial)
- LOC117852153 (uncharacterized LOC117852153)
- LOC117852452 (putative transferase At4g12130, mitochondrial)
- LOC117852588 (nifU-like protein 3, chloroplastic)
- LOC117852613 (uncharacterized LOC117852613)
- LOC117852631 (cysteine desulfurase, mitochondrial)
- LOC117854853 (frataxin, mitochondrial)
- LOC117855333 (iron-sulfur cluster assembly protein 1)
- LOC117855347 (uncharacterized LOC117855347)
- LOC117856887 (NADPH-dependent diflavin oxidoreductase 1)
- LOC117857495 (protein ABCI7, chloroplastic)
- LOC117858565 (protein BOLA2)
- LOC117858724 (fe-S cluster assembly factor HCF101, chloroplastic)
- LOC117858934 (iron-sulfur assembly protein IscA-like 1, mitochondrial)
- LOC117859322 (NADPH:adrenodoxin oxidoreductase, mitochondrial)
- LOC117860527 (cytosolic Fe-S cluster assembly factor NBP35)
- LOC117864064 (nifU-like protein 1, chloroplastic)
- LOC117864277 (nifU-like protein 4, mitochondrial)
- LOC117864918 (protein AE7)
- LOC140220098 (protein AE7-like 1)
- Sevir.3G000500
- Sevir.4G181600

Coenzyme metabolism > tetrapyrrol biosynthesis (24):
- LOC117838070 (glutamyl-tRNA reductase 2)
- LOC117838253 (uroporphyrinogen decarboxylase)
- LOC117838524 (sirohydrochlorin ferrochelatase, chloroplastic)
- LOC117840093 (uroporphyrinogen-III synthase, chloroplastic)
- LOC117840392 (probable inactive heme oxygenase 2, chloroplastic)
- LOC117840410 (uroporphyrinogen-III synthase, chloroplastic)
- LOC117846945 (uncharacterized LOC117846945)
- LOC117847001 (glutamate-1-semialdehyde 2,1-aminomutase, chloroplastic)
- LOC117848872 (porphobilinogen deaminase, chloroplastic)
- LOC117851803 (heme oxygenase 1, chloroplastic)
- LOC117852193 (delta-aminolevulinic acid dehydratase, chloroplastic)
- LOC117852989 (ferrochelatase-1, chloroplastic)
- LOC117853783 (heme oxygenase 1, chloroplastic)
- LOC117856627 (S-adenosyl-L-methionine-dependent uroporphyrinogen III methyltransferase, chloroplastic)
- LOC117857311 (phytochromobilin:ferredoxin oxidoreductase, chloroplastic)
- LOC117858081 (ferrochelatase-2, chloroplastic)
- LOC117858503 (protoporphyrinogen oxidase, chloroplastic)
- LOC117858536 (protein FLUORESCENT IN BLUE LIGHT, chloroplastic)
- LOC117858775 (uroporphyrinogen decarboxylase 1, chloroplastic)
- LOC117859571 (protein FLUORESCENT IN BLUE LIGHT, chloroplastic)
- LOC117860801 (glutamyl-tRNA reductase-binding protein, chloroplastic)
- LOC117861221 (oxygen-dependent coproporphyrinogen-III oxidase, chloroplastic)
- LOC117862550 (glutamate--tRNA ligase, chloroplastic/mitochondrial)
- LOC117863526 (oxygen-dependent coproporphyrinogen-III oxidase, chloroplastic)

Coenzyme metabolism > chlorophyll metabolism (35):
Sevir.2G317850 LOC117863645 LOC117866833 LOC117853906 LOC117850163 LOC117857915 LOC117848464 LOC117846333 LOC117837921 LOC117859246 LOC117860328 LOC117838424 LOC117865269 LOC117839075 LOC117839499 LOC117839674 LOC117849439 LOC117838525 LOC117843798 LOC117863876 LOC117849346 Sevir.1G040801 LOC117865602 LOC117842290 LOC117836408
LOC117857330 LOC117838347 LOC117859527 LOC117863603 LOC117838675 LOC117833347 LOC117857077 Sevir.3G216333 LOC117856956 LOC117840638

Coenzyme metabolism > phylloquinone biosynthesis (12):
LOC117838040, LOC117839759, LOC117843309, LOC117848862, LOC117850650, LOC117850651, LOC117855331, LOC117858994, LOC117859232, LOC117860962, LOC117863501, Sevir.9G132000

Coenzyme metabolism > lipoic acid biosynthesis (3):
- LOC117838765 (octanoyltransferase LIP2, mitochondrial)
- LOC117849427 (octanoyltransferase LIP2p, chloroplastic)
- LOC117863575 (lipoyl synthase, mitochondrial)

Coenzyme metabolism > thiamine pyrophosphate biosynthesis (9):
- LOC117837363 (phosphomethylpyrimidine synthase, chloroplastic)
- LOC117842602 (thiamine thiazole synthase 2, chloroplastic)
- LOC117851056 (thiamine pyrophosphokinase 3)
- LOC117853273 (thiamine thiazole synthase 2, chloroplastic)
- LOC117856908 (hydroxyethylthiazole kinase)
- LOC117857543 (thiamine pyrophosphokinase 2)
- LOC117859501 (bifunctional TH2 protein, mitochondrial)
- LOC117863716 (probable thiamine biosynthetic bifunctional enzyme, chloroplastic)
- LOC140222915 (thiamine pyrophosphokinase 1-like)

Coenzyme metabolism > S-adenosyl methionine (SAM) cycle (5):
- LOC117833463 (adenosylhomocysteinase)
- LOC117846975 (S-adenosylmethionine synthase 1)
- LOC117855533 (S-adenosylmethionine synthase 3)
- LOC117857290 (S-adenosylmethionine synthase 1)
- LOC117860559 (adenosylhomocysteinase)

Coenzyme metabolism > coenzyme A biosynthesis (11):
LOC117852879, LOC117857372, LOC117859536, LOC117859349, LOC117853988, LOC117843881, LOC117838105, LOC117842424, LOC117857124, LOC117844920, LOC117833591

Coenzyme metabolism > tetrahydrofolate metabolism (26):
LOC117864284, LOC117855603, LOC117863163, LOC117863162, LOC117845419, LOC117837428, LOC117846093, LOC117837717, Sevir.2G401900, LOC117850729, LOC117844715, Sevir.3G086300, LOC117856136, LOC117840612, LOC117843331, LOC117846067, LOC117861230, LOC117848495, LOC117860368, LOC117833469, LOC117849733, LOC117833345, LOC117844780, LOC117852983, LOC117845047,
LOC117838396

Coenzyme metabolism > biotin biosynthesis (6):
LOC117864159 LOC117859792 LOC117845309 LOC117836506 LOC117857957 LOC117840918

Coenzyme metabolism > pyridoxalphosphate biosynthesis (4):
- LOC117833862 (probable pyridoxal 5'-phosphate synthase subunit PDX1.1)
- LOC117843457 (probable pyridoxal 5'-phosphate synthase subunit PDX1.1)
- LOC117841423 (probable pyridoxal 5'-phosphate synthase subunit PDX2)
- LOC117848242 (pyridoxal kinase)

Coenzyme metabolism > prenylquinone biosynthesis (24):
LOC117834046, LOC117837527, LOC117838066, LOC117838719, LOC117841016, LOC117841674, LOC117844840, LOC117844950, LOC117847771, LOC117848120, LOC117848329, LOC117852348, LOC117853081, LOC117853252, LOC117858915, LOC117859793, LOC117859839, LOC117859882, LOC117860009, LOC117860565, LOC117860635, LOC117867100, LOC140222349, Sevir.4G176600

Coenzyme metabolism > NAD/NADP biosynthesis (15):
- LOC117865578 (nicotinate phosphoribosyltransferase 2)
- LOC117865665 (L-aspartate oxidase, chloroplastic)
- LOC117841539 (nicotinamide/nicotinic acid mononucleotide adenylyltransferase)
- LOC117844754 (glutamine-dependent NAD(+) synthetase)
- LOC117865490 (nicotinamidase 2)
- LOC117856823 (probable NAD kinase 1)
- LOC117845086 (probable NADH kinase)
- LOC117849797 (putative NAD kinase 3)
- LOC117841632 (nicotinate N-methyltransferase 1)
- LOC117867118 (probable NAD kinase 2, chloroplastic)
- LOC117849975 (quinolinate synthase, chloroplastic)
- LOC117833779 (nicotinamidase 1)
- LOC117860817 (nicotinamidase 1)
- LOC117839393 (nicotinate phosphoribosyltransferase 1)
- LOC117842022 (nicotinate-nucleotide pyrophosphorylase [carboxylating], chloroplastic)

Identifier: 7
Child terms with annotated genes: Coenzyme metabolism > molybdenum cofactor biosynthesis (8); Coenzyme metabolism > FMN/FAD biosynthesis (14); Coenzyme metabolism > iron-sulfur cluster assembly machinery (46); Coenzyme metabolism > tetrapyrrol biosynthesis (24); Coenzyme metabolism > chlorophyll metabolism (35); Coenzyme metabolism > phylloquinone biosynthesis (12); Coenzyme metabolism > lipoic acid biosynthesis (3); Coenzyme metabolism > thiamine pyrophosphate biosynthesis (9); Coenzyme metabolism > S-adenosyl methionine (SAM) cycle (5); Coenzyme metabolism > coenzyme A biosynthesis (11); Coenzyme metabolism > tetrahydrofolate metabolism (26); Coenzyme metabolism > biotin biosynthesis (6); Coenzyme metabolism > pyridoxalphosphate biosynthesis (4); Coenzyme metabolism > prenylquinone biosynthesis (24); Coenzyme metabolism > NAD/NADP biosynthesis (15)
